One subsystem of EMBL GEMs Halanaerobium hydrogeniformans, a genome-scale metabolic model of Halanaerobium hydrogeniformans: 5 reactions and 5 genes.
The model file names no subsystems; reactions are grouped by the subsystem or pathway that their identifiers have in BiGG, VMH, KEGG or MetaCyc, so a group may be only a fragment of its pathway.

- Dihydroxyacetone phosphate => Methylglyoxal + Phosphate in the cytosol. Methylglyoxal synthase (EC 4.2.3.3), encoded by WP_013406245.1 (can also be spontaneous).
- H+ + Methylglyoxal + Nicotinamide adenine dinucleotide phosphate - reduced => Acetol + Nicotinamide adenine dinucleotide phosphate in the cytosol. Aldose reductase (methylglyoxal) (EC 1.1.1.-), encoded by WP_013404690.1.
- H+ + Methylglyoxal + Nicotinamide adenine dinucleotide - reduced => D-Lactaldehyde + Nicotinamide adenine dinucleotide in the cytosol. D-Lactaldehyde:NAD+ 1-oxidoreductase (EC 1.1.1.79), encoded by WP_013406645.1.
- Reduced glutathione + Methylglyoxal => (R)-S-Lactoylglutathione in the cytosol. Lactoylglutathione lyase (EC 4.4.1.5), encoded by WP_013405016.1.
- H2O + (R)-S-Lactoylglutathione => Reduced glutathione + H+ + D-Lactate in the cytosol. Hydroxyacylglutathione hydrolase (EC 3.1.2.6), encoded by WP_013406140.1.

Genes: WP_013404690.1, WP_013406140.1, WP_013406645.1, WP_013405016.1, WP_013406245.1

Subsystem: Methylglyoxal Metabolism